Phylloquinone biosynthesis in Halomicronema hongdechloris C2206

Class: Cofactor biosynthesis. Proteins placed by automatic annotation (unreviewed entries).

Member: 2-succinyl-5-enolpyruvyl-6-hydroxy-3-cyclohexene-1-carboxylic-acid synthase (EC 2.2.1.9). Genes: menD (XM38_030670, A0A1Z3HP70)
  isochorismate + 2-oxoglutarate + H(+) = 5-enolpyruvoyl-6-hydroxy-2-succinyl-cyclohex-3-ene-1-carboxylate + CO2 [RHEA:25593]
Member: 1,4-dihydroxy-2-naphthoyl-CoA hydrolase (EC 3.1.2.28). Genes: XM38_049610 (A0A1Z3HV27)
  1,4-dihydroxy-2-naphthoyl-CoA + H2O = 1,4-dihydroxy-2-naphthoate + CoA + H(+) [RHEA:26309]
Member: 1,4-dihydroxy-2-naphthoyl-CoA synthase (EC 4.1.3.36). Genes: menB (XM38_031620, A0A1V8NMS2)
  2-succinylbenzoyl-CoA + H(+) = 1,4-dihydroxy-2-naphthoyl-CoA + H2O [RHEA:26562]
Member: demethylphylloquinol methyltransferase (EC 2.1.1.329). Genes: menG (XM38_011590, A0A1Z3HIT1)
  demethylphylloquinol + S-adenosyl-L-methionine = phylloquinol + S-adenosyl-L-homocysteine + H(+) [RHEA:40551]
